# Anthocyanin biosynthesis - Glycine soja (wild soybean)
KEGG pathway gsj00942
Organism: Glycine soja (wild soybean) (Eukaryotes > Plants > Eudicots > Pea family)
Genes are placed on KEGG's reference pathway by orthology. The organism may not use every step.
Class: Metabolism > Biosynthesis of other secondary metabolites

Reactions:
* Pelargonidin => Pelargonidin 3-O-glucoside. Pelargonidin + UDP-glucose <=> Pelargonidin 3-O-glucoside + UDP (R06534, EC 2.4.1.115). Catalysed by anthocyanidin 3-O-glucosyltransferase: 114417828.
* Cyanidin => Cyanidin 3-O-glucoside. Cyanidin + UDP-glucose <=> Cyanidin 3-O-glucoside + UDP (R06535, EC 2.4.1.115). Catalysed by anthocyanidin 3-O-glucosyltransferase: 114417828.
* Delphinidin => Delphinidin 3-O-glucoside. Delphinidin + UDP-glucose <=> Delphinidin 3-O-glucoside + UDP (R06536, EC 2.4.1.115). Catalysed by anthocyanidin 3-O-glucosyltransferase: 114417828.
